# Polyamine metabolism > spermidine biosynthesis > S-adenosyl methionine decarboxylase

Organism: Lotus japonicus
Source: MapMan bin assignment (MapMan store resource 543)

Genes assigned to this bin (5):
- lotjagi1g1v0523700
- lotjagi2g1v0286300
- lotjagi4g1v0153000
- lotjagi6g1v0302300
- lotjagi6g1v0302400

Identifier: 8.2.1
Parent bin: Polyamine metabolism > spermidine biosynthesis
